IMP biosynthesis via de novo pathway in Phenylobacterium haematophilum

Class: Purine metabolism. Proteins placed by automatic annotation (unreviewed entries).

Sub-pathway: IMP from 5-formamido-1-(5-phospho-D-ribosyl)imidazole-4-carboxamide
Step 1 of 1: IMP cyclohydrolase (EC 3.5.4.10); phosphoribosylaminoimidazolecarboxamide formyltransferase (EC 2.1.2.3). Genes: purH (GGQ61_003527, A0A840A5P5)
  IMP + H2O = 5-formamido-1-(5-phospho-D-ribosyl)imidazole-4-carboxamide [RHEA:18445]
  (6R)-10-formyltetrahydrofolate + 5-amino-1-(5-phospho-beta-D-ribosyl)imidazole-4-carboxamide = 5-formamido-1-(5-phospho-D-ribosyl)imidazole-4-carboxamide + (6S)-5,6,7,8-tetrahydrofolate [RHEA:22192]

Sub-pathway: N(1)-(5-phospho-D-ribosyl)glycinamide from 5-phospho-alpha-D-ribose 1-diphosphate
Step 1 of 2: amidophosphoribosyltransferase (EC 2.4.2.14). Genes: purF (GGQ61_000575, A0A839ZV12)
  5-phospho-beta-D-ribosylamine + L-glutamate + diphosphate = 5-phospho-alpha-D-ribose 1-diphosphate + L-glutamine + H2O [RHEA:14905]
Step 2 of 2: phosphoribosylamine--glycine ligase (EC 6.3.4.13). Genes: purD (GGQ61_001934, A0A840A1K6)
  5-phospho-beta-D-ribosylamine + glycine + ATP = N(1)-(5-phospho-beta-D-ribosyl)glycinamide + ADP + phosphate + H(+) [RHEA:17453]

Sub-pathway: N(2)-formyl-N(1)-(5-phospho-D-ribosyl)glycinamide from N(1)-(5-phospho-D-ribosyl)glycinamide (formate route)
Step 1 of 1: phosphoribosylglycinamide formyltransferase 2 (EC 6.3.1.21). Genes: purT (GGQ61_001667, A0A840A0C8)
  N(1)-(5-phospho-beta-D-ribosyl)glycinamide + formate + ATP = N(2)-formyl-N(1)-(5-phospho-beta-D-ribosyl)glycinamide + ADP + phosphate + H(+) [RHEA:24829]

Sub-pathway: 5-amino-1-(5-phospho-D-ribosyl)imidazole from N(2)-formyl-N(1)-(5-phospho-D-ribosyl)glycinamide
Step 1 of 2: phosphoribosylformylglycinamidine synthase (EC 6.3.5.3). Genes: purL (GGQ61_002700, A0A840A3H6), purS (GGQ61_002740, A0A840A3M1)
  N(2)-formyl-N(1)-(5-phospho-beta-D-ribosyl)glycinamide + L-glutamine + ATP + H2O = 2-formamido-N(1)-(5-O-phospho-beta-D-ribosyl)acetamidine + L-glutamate + ADP + phosphate + H(+) [RHEA:17129]
Step 1 of 2: phosphoribosylformylglycinamidine synthase (EC 6.3.5.3); glutaminase (EC 3.5.1.2). Genes: purQ (GGQ61_002738, A0A840A3C1)
  N(2)-formyl-N(1)-(5-phospho-beta-D-ribosyl)glycinamide + L-glutamine + ATP + H2O = 2-formamido-N(1)-(5-O-phospho-beta-D-ribosyl)acetamidine + L-glutamate + ADP + phosphate + H(+) [RHEA:17129]
  L-glutamine + H2O = L-glutamate + NH4(+) [RHEA:15889]
Step 2 of 2: phosphoribosylformylglycinamidine cyclo-ligase (EC 6.3.3.1). Genes: purM (GGQ61_000818, A0A839ZXN5)
  2-formamido-N(1)-(5-O-phospho-beta-D-ribosyl)acetamidine + ATP = 5-amino-1-(5-phospho-beta-D-ribosyl)imidazole + ADP + phosphate + H(+) [RHEA:23032]

Sub-pathway: 5-amino-1-(5-phospho-D-ribosyl)imidazole-4-carboxylate from 5-amino-1-(5-phospho-D-ribosyl)imidazole (N5-CAIR route)
Step 1 of 2: 5-(carboxyamino)imidazole ribonucleotide synthase (EC 6.3.4.18). Genes: purK (GGQ61_004219, A0A840A3B8)
  5-amino-1-(5-phospho-beta-D-ribosyl)imidazole + hydrogencarbonate + ATP = 5-carboxyamino-1-(5-phospho-D-ribosyl)imidazole + ADP + phosphate + 2 H(+) [RHEA:19317]
Step 2 of 2: 5-(carboxyamino)imidazole ribonucleotide mutase (EC 5.4.99.18). Genes: purE (GGQ61_004220, A0A840A4D8)
  5-carboxyamino-1-(5-phospho-D-ribosyl)imidazole + H(+) = 5-amino-1-(5-phospho-D-ribosyl)imidazole-4-carboxylate [RHEA:13193]

Sub-pathway: 5-amino-1-(5-phospho-D-ribosyl)imidazole-4-carboxamide from 5-amino-1-(5-phospho-D-ribosyl)imidazole-4-carboxylate
Step 1 of 2: phosphoribosylaminoimidazolesuccinocarboxamide synthase (EC 6.3.2.6). Genes: purC (GGQ61_000599, A0A839ZXH0), purC (GGQ61_002741, A0A840A2V7)
  5-amino-1-(5-phospho-D-ribosyl)imidazole-4-carboxylate + L-aspartate + ATP = (2S)-2-[5-amino-1-(5-phospho-beta-D-ribosyl)imidazole-4-carboxamido]succinate + ADP + phosphate + 2 H(+) [RHEA:22628]
Step 2 of 2: adenylosuccinate lyase (EC 4.3.2.2). Genes: GGQ61_002746 (A0A840A0U4)
  N(6)-(1,2-dicarboxyethyl)-AMP = fumarate + AMP [RHEA:16853]
  (2S)-2-[5-amino-1-(5-phospho-beta-D-ribosyl)imidazole-4-carboxamido]succinate = 5-amino-1-(5-phospho-beta-D-ribosyl)imidazole-4-carboxamide + fumarate [RHEA:23920]

Sub-pathway: formate from 10-formyl-5,6,7,8-tetrahydrofolate
Step 1 of 1: formyltetrahydrofolate deformylase (EC 3.5.1.10). Genes: purU (GGQ61_001434, A0A840A024)
  (6R)-10-formyltetrahydrofolate + H2O = (6S)-5,6,7,8-tetrahydrofolate + formate + H(+) [RHEA:19833]
